LPS lipid A biosynthesis in Roseimicrobium gellanilyticum

Class: Bacterial outer membrane biogenesis. Proteins placed by automatic annotation (unreviewed entries).

Member: UDP-3-O-(3-hydroxymyristoyl)glucosamine N-acyltransferase (EC 2.3.1.191). Genes: lpxD (DES53_104272, A0A366HMQ9), lpxD (DES53_101225, A0A366HVV8)
  a UDP-3-O-[(3R)-3-hydroxyacyl]-alpha-D-glucosamine + a (3R)-hydroxyacyl-[ACP] = a UDP-2-N,3-O-bis[(3R)-3-hydroxyacyl]-alpha-D-glucosamine + holo-[ACP] + H(+) [RHEA:53836]
